7,8-dihydroneopterin triphosphate biosynthesis in Marinomonas rhizomae

Class: Cofactor biosynthesis. Proteins placed by automatic annotation (unreviewed entries).

Sub-pathway: 7,8-dihydroneopterin triphosphate from GTP
Step 1 of 1: GTP cyclohydrolase I (EC 3.5.4.16). Genes: folE2 (DFP80_11315, A0A366IZR6), folE (DFP80_108261, A0A366J8L3)
  GTP + H2O = 7,8-dihydroneopterin 3'-triphosphate + formate + H(+) [RHEA:17473]
